L-methionine biosynthesis via salvage pathway in Pseudoduganella armeniaca

Class: Amino-acid biosynthesis. Proteins placed by automatic annotation (unreviewed entries).

Other members. Genes: C9I28_01890 (A0A2R4C4S9)
